Organism: Anaerosphaera multitolerans. Proteins placed by automatic annotation (unreviewed entries).

Sub-pathway: UMP from uracil
Step 1 of 1: uracil phosphoribosyltransferase (EC 2.4.2.9). Genes: upp (EF514_06155, A0A437S6Q0)
  UMP + diphosphate = 5-phospho-alpha-D-ribose 1-diphosphate + uracil [RHEA:13017]

Sub-pathway: UMP from uridine
Step 1 of 1: uridine/cytidine kinase (EC 2.7.1.48). Genes: udk (EF514_02840, A0A437S8S2)
  uridine + ATP = UMP + ADP + H(+) [RHEA:16825]
  cytidine + ATP = CMP + ADP + H(+) [RHEA:24674]

Pathway: UMP biosynthesis via salvage pathway (pyrimidine metabolism) in Anaerosphaera multitolerans.
